MapMan bin: Chromatin organisation > post-translational histone modification > histone arginine methylation
Species: Solanum lycopersicum
Database: MapMan bin assignment (PLAZA 5.0)
Identifier: 12.3.4
Parent bin: Chromatin organisation > post-translational histone modification
Child terms with annotated genes: Chromatin organisation > post-translational histone modification > histone arginine methylation > histone methylase (PRMT1) (2); Chromatin organisation > post-translational histone modification > histone arginine methylation > histone methylase (PRMT4) (2); Chromatin organisation > post-translational histone modification > histone arginine methylation > TDRD3-TOP3B methyl-arginine reader complex (2)

Chromatin organisation > post-translational histone modification > histone arginine methylation > histone methylase (PRMT1) (2):
- LOC101266393 (protein arginine N-methyltransferase 1.1)
- LOC101265938 (protein arginine N-methyltransferase 1.1)

Chromatin organisation > post-translational histone modification > histone arginine methylation > histone methylase (PRMT4) (2):
- LOC101245653 (probable histone-arginine methyltransferase 1.3)
- LOC101259821 (probable histone-arginine methyltransferase 1.3)

Chromatin organisation > post-translational histone modification > histone arginine methylation > TDRD3-TOP3B methyl-arginine reader complex (2):
- LOC101268032 (DNA topoisomerase 3-beta)
- Solyc12g006710.3
